LPS core biosynthesis in Roseibium hamelinense

Class: Bacterial outer membrane biogenesis. Proteins placed by automatic annotation (unreviewed entries).

Member: lipid IVA 3-deoxy-D-manno-octulosonic acid transferase (EC 2.4.99.12). Genes: JM93_02175 (A0A562T2R9)
  lipid IVA (E. coli) + CMP-3-deoxy-beta-D-manno-octulosonate = alpha-Kdo-(2->6)-lipid IVA (E. coli) + CMP + H(+) [RHEA:28066]
